Amino sugar and nucleotide sugar metabolism - Devosia salina
KEGG pathway dsal00520
Organism: Devosia salina (Prokaryotes > Bacteria > Alphaproteobacteria > Devosia)
Projected from a reference pathway through KEGG orthologs, so not all of it need apply to this organism.
Class: Metabolism > Glycan biosynthesis and metabolism

## UDP-MurNAc biosynthesis, Fru-6P => UDP-MurNAc (module M00995, complete in this genome)
(1) D-Fructose 6-phosphate => D-Glucosamine 6-phosphate. L-Glutamine + D-Fructose 6-phosphate <=> L-Glutamate + D-Glucosamine 6-phosphate (R00768, EC 2.6.1.16). Catalysed by glutamine---fructose-6-phosphate transaminase (isomerizing): K1X15_06035, glmS (K1X15_09120).
(2) D-Glucosamine 6-phosphate <=> alpha-D-Glucosamine 1-phosphate. alpha-D-Glucosamine 1-phosphate <=> D-Glucosamine 6-phosphate (R02060, EC 5.4.2.10). Catalysed by phosphoglucosamine mutase: glmM (K1X15_16520).
(3) alpha-D-Glucosamine 1-phosphate => N-Acetyl-alpha-D-glucosamine 1-phosphate. Acetyl-CoA + alpha-D-Glucosamine 1-phosphate <=> CoA + N-Acetyl-alpha-D-glucosamine 1-phosphate (R05332, EC 2.3.1.157). Catalysed by bifunctional UDP-N-acetylglucosamine pyrophosphorylase / glucosamine-1-phosphate N-acetyltransferase: glmU (K1X15_09125).
(4) N-Acetyl-alpha-D-glucosamine 1-phosphate => UDP-N-acetyl-alpha-D-glucosamine. UTP + N-Acetyl-alpha-D-glucosamine 1-phosphate <=> Diphosphate + UDP-N-acetyl-alpha-D-glucosamine (R00416, EC 2.7.7.23). Catalysed by bifunctional UDP-N-acetylglucosamine pyrophosphorylase / glucosamine-1-phosphate N-acetyltransferase: glmU.
(5) UDP-N-acetyl-alpha-D-glucosamine => UDP-N-acetyl-3-(1-carboxyvinyl)-D-glucosamine. Phosphoenolpyruvate + UDP-N-acetyl-alpha-D-glucosamine <=> UDP-N-acetyl-3-(1-carboxyvinyl)-D-glucosamine + Orthophosphate (R00660, EC 2.5.1.7). Catalysed by UDP-N-acetylglucosamine 1-carboxyvinyltransferase: murA (K1X15_02285).
(6) UDP-N-acetyl-3-(1-carboxyvinyl)-D-glucosamine => UDP-N-acetylmuramate. UDP-N-acetylmuramate + NAD+ <=> UDP-N-acetyl-3-(1-carboxyvinyl)-D-glucosamine + NADH + H+ (R03191, EC 1.3.1.98). Catalysed by UDP-N-acetylmuramate dehydrogenase: murB (K1X15_08605). Alternatively: UDP-N-acetylmuramate + NADP+ <=> UDP-N-acetyl-3-(1-carboxyvinyl)-D-glucosamine + NADPH + H+ (R03192, EC 1.3.1.98). Catalysed by UDP-N-acetylmuramate dehydrogenase: murB.

## UDP-GlcA/GalA biosynthesis, UDP-Glc => UDP-GlcA => UDP-GalA (module M00999, complete in this genome)
(1) UDP-glucose => UDP-glucuronate. UDP-glucose + H2O + 2 NAD+ <=> UDP-glucuronate + 2 NADH + 2 H+ (R00286, EC 1.1.1.22). Catalysed by UDPglucose 6-dehydrogenase: K1X15_10545.
(2) UDP-glucuronate <=> UDP-D-galacturonate (R01385, EC 5.1.3.6). Catalysed by UDP-glucuronate 4-epimerase: K1X15_10540.

## UDP-Glc biosynthesis, Glc => UDP-Glc (module M00549, partly present)
(1) alpha-D-Glucose => alpha-D-Glucose 6-phosphate. Reaction R01786 or R02189. No gene is listed for this step.
(2) alpha-D-Glucose 6-phosphate <=> D-Glucose 1-phosphate. D-Glucose 1-phosphate <=> alpha-D-Glucose 6-phosphate (R00959, EC 5.4.2.2). Catalysed by phosphoglucomutase: K1X15_12550.
(3) D-Glucose 1-phosphate <=> UDP-glucose. UTP + D-Glucose 1-phosphate <=> Diphosphate + UDP-glucose (R00289, EC 2.7.7.9). Catalysed by UTP--glucose-1-phosphate uridylyltransferase: galU (K1X15_10360), galU (K1X15_20330).

## UDP-MurNAc biosynthesis, anhMurNAc => UDP-MurNAc (module M00996, partly present)
(1) 1,6-Anhydro-N-acetyl-beta-muramate => N-Acetylmuramic acid 6-phosphate. ATP + 1,6-Anhydro-N-acetyl-beta-muramate + H2O <=> ADP + N-Acetylmuramic acid 6-phosphate (R12755, EC 2.7.1.170). Catalysed by anhydro-N-acetylmuramic acid kinase: K1X15_06335.
(2) N-Acetylmuramic acid 6-phosphate => N-Acetylmuramate. Reaction R11785. No gene is listed for this step.
(3) N-Acetylmuramate => N-Acetylmuramic acid alpha-1-phosphate. Reaction R11024. No gene is listed for this step.
(4) N-Acetylmuramic acid alpha-1-phosphate => UDP-N-acetylmuramate. N-Acetylmuramic acid alpha-1-phosphate + UTP <=> UDP-N-acetylmuramate + Diphosphate (R11025, EC 2.7.7.99). Catalysed by N-acetyl-alpha-D-muramate 1-phosphate uridylyltransferase: K1X15_20680.

## GDP-Man biosynthesis, Man => GDP-Man (module M01015, partly present)
(1) D-Mannose => D-Mannose 6-phosphate. Reaction R01326. No gene is listed for this step.
(2) D-Mannose 6-phosphate <=> D-Mannose 1-phosphate (R01818, EC 5.4.2.8). Catalysed by phosphomannomutase: K1X15_10535.
(3) D-Mannose 1-phosphate <=> GDP-mannose. GTP + D-Mannose 1-phosphate <=> Diphosphate + GDP-mannose (R00885, EC 2.7.7.13). Catalysed by mannose-1-phosphate guanylyltransferase: K1X15_10180.

## Further reactions
- N-Acetyl-D-glucosamine => N-Acetyl-D-glucosamine 6-phosphate. ATP + N-Acetyl-D-glucosamine <=> ADP + N-Acetyl-D-glucosamine 6-phosphate (R01201, EC 2.7.1.59). Catalysed by N-acetylglucosamine kinase: K1X15_01110.
- UDP-glucose <=> UDP-alpha-D-galactose (R00291, EC 5.1.3.2). Catalysed by UDP-glucose 4-epimerase: galE (K1X15_20325).
- N-Acetyl-D-mannosamine => N-Acetyl-D-mannosamine 6-phosphate. ATP + N-Acetyl-D-mannosamine <=> ADP + N-Acetyl-D-mannosamine 6-phosphate (R02705, EC 2.7.1.60). Catalysed by N-acetylmannosamine-6-phosphate 2-epimerase / N-acetylmannosamine kinase: K1X15_12950.
- N-Acetyl-D-mannosamine 6-phosphate <=> N-Acetyl-D-glucosamine 6-phosphate. N-Acetyl-D-glucosamine 6-phosphate <=> N-Acetyl-D-mannosamine 6-phosphate (R02087, EC 5.1.3.9). Catalysed by N-acylglucosamine-6-phosphate 2-epimerase: K1X15_06440; N-acetylmannosamine-6-phosphate 2-epimerase / N-acetylmannosamine kinase: K1X15_12950.
- N-Acetyl-D-glucosamine 6-phosphate => D-Glucosamine 6-phosphate. N-Acetyl-D-glucosamine 6-phosphate + H2O <=> D-Glucosamine 6-phosphate + Acetate (R02059, EC 3.5.1.25). Catalysed by N-acetylglucosamine-6-phosphate deacetylase: nagA (K1X15_06040).
- D-Glucosamine => D-Glucosamine 6-phosphate. ATP + D-Glucosamine <=> ADP + D-Glucosamine 6-phosphate (R01961, EC 2.7.1.8). Catalysed by glucosamine kinase: K1X15_02810.
- Chitobiose => N-Acetyl-D-glucosamine. Chitobiose + H2O <=> 2 N-Acetyl-D-glucosamine (R00022, EC 3.2.1.52). Catalysed by beta-N-acetylhexosaminidase: K1X15_06400, K1X15_11705, K1X15_20710; hexosaminidase: K1X15_01210.
- N-Acetylmuramic acid 6-phosphate <=> N-Acetyl-D-glucosamine 6-phosphate. (R)-Lactate + N-Acetyl-D-glucosamine 6-phosphate <=> N-Acetylmuramic acid 6-phosphate + H2O (R08555, EC 4.2.1.126). Catalysed by N-acetylmuramic acid 6-phosphate etherase: K1X15_06025, murQ (K1X15_06410).
- alpha-D-Glucose 6-phosphate <=> beta-D-Fructose 6-phosphate (R02740, EC 5.3.1.9). Catalysed by glucose-6-phosphate isomerase: pgi (K1X15_09155).
- alpha-D-Glucose 6-phosphate <=> D-Fructose 6-phosphate (R13199, EC 5.3.1.9). Catalysed by glucose-6-phosphate isomerase: pgi.
- D-Glucose 1-phosphate <=> ADP-glucose. ATP + D-Glucose 1-phosphate <=> Diphosphate + ADP-glucose (R00948, EC 2.7.7.27). Catalysed by glucose-1-phosphate adenylyltransferase: glgC (K1X15_12560).
- 1,4-beta-D-Xylan => D-Xylose. D-Xylose + 1,4-beta-D-Xylan <=> 1,4-beta-D-Xylan + H2O (R01433, EC 3.2.1.37). Catalysed by xylan 1,4-beta-xylosidase: K1X15_20430.
- Arabinan => L-Arabinose. Arabinan + H2O <=> Arabinan + L-Arabinose (R01762, EC 3.2.1.55). Catalysed by alpha-L-arabinofuranosidase: K1X15_05560.
- D-Mannose => D-Mannose 6-phosphate. Protein N(pi)-phospho-L-histidine + D-Mannose <=> Protein histidine + D-Mannose 6-phosphate (R02630, EC 2.7.1.191). Catalysed by mannose PTS system EIIA component: K1X15_00815.
- D-Fructose => D-Fructose 6-phosphate. ATP + D-Fructose <=> ADP + D-Fructose 6-phosphate (R00760, EC 2.7.1.4). Catalysed by fructokinase: K1X15_17375.

## Other genes on the map
- pseB (K1X15_04200): UDP-N-acetylglucosamine 4,6-dehydratase (inverting) [K15894; EC 4.2.1.115]
- K1X15_07475: 2Fe-2S iron-sulfur cluster binding domain-containing protein [K00523; EC 1.17.1.1]

## Modules complete in this genome
- UDP-GlcNAc biosynthesis, prokaryotes, Fru-6P => UDP-GlcNAc (M00909)
- UDP-MurNAc biosynthesis, Fru-6P => UDP-MurNAc (M00995)
- UDP-GlcA/GalA biosynthesis, UDP-Glc => UDP-GlcA => UDP-GalA (M00999)
